# Folate transport and metabolism - Phlebotomus papatasi
KEGG pathway ppap04981
Organism: Phlebotomus papatasi (Eukaryotes > Animals > Insects > Diptera)
Genes are placed on KEGG's reference pathway by orthology. The organism may not use every step.
Only part of this genome's gene assignments is listed here.
Class: Organismal Systems > Digestive system

Genes:
Dhfr (129806063): dihydrofolate reductase [K00287; EC 1.5.1.3]
pug (129807285): methylenetetrahydrofolate dehydrogenase (NADP+) / methenyltetrahydrofolate cyclohydrolase / formyltetrahydrofolate synthetase [K00288; EC 1.5.1.5, 3.5.4.9, 6.3.4.3]
129807213: homocysteine S-methyltransferase [K00547; EC 2.1.1.10]
129803246: thymidylate synthase [K00560; EC 2.1.1.45]
Shmt (129806476): glycine hydroxymethyltransferase [K00600; EC 2.1.2.1]
Fpgs1 (129809571): folylpolyglutamate synthase [K01930; EC 6.3.2.17]
Mthfs (129804971): 5-formyltetrahydrofolate cyclo-ligase [K01934; EC 6.3.3.2]
129806390: probable multidrug resistance-associated protein lethal(2)03659 [K05673]
E23 (129800277): ATP-binding cassette, subfamily G (WHITE), member 2 [K05681]
129803158: MFS transporter, PCFT/HCP family, solute carrier family 46 (folate transporter), member 1 [K14613]
